Purine and Pyrimidine Biosynthesis in Schleiferia thermophila str Yellowstone
Subsystem of EMBL GEMs Schleiferia thermophila str Yellowstone, a genome-scale metabolic model of Schleiferia thermophila str Yellowstone. It holds 23 reactions and 21 genes.
The model file names no subsystems; reactions are grouped by the subsystem or pathway that their identifiers have in BiGG, VMH, KEGG or MetaCyc, so a group may be only a fragment of its pathway.

1. Adenylosuccinate synthase (ADSS), EC 6.3.4.4
   L-Aspartate + GTP + IMP → N6-(1,2-Dicarboxyethyl)-AMP + GDP + 2 H+ + Phosphate  (cytosol)
   Genes: WP_037357459.1

2. Adenylsuccinate lyase (ADSL1r), EC 4.3.2.2
   N6-(1,2-Dicarboxyethyl)-AMP ⇌ AMP + Fumarate  (cytosol)
   Genes: WP_037356040.1

3. Adenylosuccinate lyase (ADSL2r), EC 4.3.2.2
   (S)-2-[5-Amino-1-(5-phospho-D-ribosyl)imidazole-4-carboxamido]succinate ⇌ 5-Amino-1-(5-Phospho-D-ribosyl)imidazole-4-carboxamide + Fumarate  (cytosol)
   Genes: WP_037356040.1

4. Phosphoribosylaminoimidazolecarboxamide formyltransferase (AICART), EC 2.1.2.3
   10-Formyltetrahydrofolate + 5-Amino-1-(5-Phospho-D-ribosyl)imidazole-4-carboxamide ⇌ 5-Formamido-1-(5-phospho-D-ribosyl)imidazole-4-carboxamide + 5,6,7,8-Tetrahydrofolate  (cytosol)
   Genes: WP_037358023.1

5. IMP cyclohydrolase (IMPC), EC 3.5.4.10
   H2O + IMP ⇌ 5-Formamido-1-(5-phospho-D-ribosyl)imidazole-4-carboxamide  (cytosol)
   Genes: WP_037358023.1

6. Phosphoribosylglycinamide formyltransferase (GARFT), EC 2.1.2.2
   10-Formyltetrahydrofolate + N1-(5-Phospho-D-ribosyl)glycinamide ⇌ N2-Formyl-N1-(5-phospho-D-ribosyl)glycinamide + H+ + 5,6,7,8-Tetrahydrofolate  (cytosol)
   Genes: WP_037356662.1

7. Phosphoribosylformylglycinamidine synthase (PRFGS), EC 6.3.5.3
   ATP + N2-Formyl-N1-(5-phospho-D-ribosyl)glycinamide + L-Glutamine + H2O → ADP + 2-(Formamido)-N1-(5-phospho-D-ribosyl)acetamidine + L-Glutamate + H+ + Phosphate  (cytosol)
   Genes: WP_037356000.1 or WP_037359805.1

8. Phosphoribosylaminoimidazole synthase (PRAIS), EC 6.3.3.1
   ATP + 2-(Formamido)-N1-(5-phospho-D-ribosyl)acetamidine → ADP + 5-amino-1-(5-phospho-D-ribosyl)imidazole + 2 H+ + Phosphate  (cytosol)
   Genes: WP_037359309.1

9. Aspartate carbamoyltransferase (ASPCT), EC 2.1.3.2
   L-Aspartate + Carbamoyl phosphate → N-Carbamoyl-L-aspartate + H+ + Phosphate  (cytosol)
   Genes: WP_037360093.1

10. Dihydroorotase (DHORTS), EC 3.5.2.3
   (S)-Dihydroorotate + H2O ⇌ N-Carbamoyl-L-aspartate + H+  (cytosol)
   Genes: WP_037355819.1 or WP_037357374.1 or WP_037359685.1

11. CTP synthase (glutamine) (CTPS2), EC 6.3.4.2
   ATP + L-Glutamine + H2O + UTP → ADP + CTP + L-Glutamate + 2 H+ + Phosphate  (cytosol)
   Genes: WP_037356629.1

12. Dihydoorotic acid dehydrogenase (quinone8) (DHORD2)
   (S)-Dihydroorotate + Ubiquinone-8 → Orotate + Ubiquinol-8  (cytosol)
   Genes: WP_037358602.1

13. Orotate phosphoribosyltransferase (ORPT), EC 2.4.2.10
   Orotidine 5'-phosphate + Diphosphate ⇌ Orotate + 5-Phospho-alpha-D-ribose 1-diphosphate  (cytosol)
   Genes: WP_037358693.1

14. Glutamine phosphoribosyldiphosphate amidotransferase (GLUPRT), EC 2.4.2.14
   L-Glutamine + H2O + 5-Phospho-alpha-D-ribose 1-diphosphate → L-Glutamate + Diphosphate + 5-Phospho-beta-D-ribosylamine  (cytosol)
   Genes: WP_037356620.1

15. Phosphoribosylglycinamide synthase (PRAGSr), EC 6.3.4.13
   ATP + Glycine + 5-Phospho-beta-D-ribosylamine ⇌ ADP + N1-(5-Phospho-D-ribosyl)glycinamide + H+ + Phosphate  (cytosol)
   Genes: WP_037359309.1

16. Dihydroorotic acid (menaquinone-8) (DHORD5)
   (S)-Dihydroorotate + Menaquinone 8 → Menaquinol 8 + Orotate  (cytosol)
   Genes: WP_037358602.1

17. Dihydoorotic acid dehydrogenase  irreversible (DHORDi), EC 1.3.99.11
   (S)-Dihydroorotate + O2 → Hydrogen peroxide + Orotate  (cytosol)
   Genes: WP_037358602.1

18. IMP dehydrogenase (IMPD), EC 1.1.1.205
   H2O + IMP + NAD+ → H+ + NADH + Xanthosine 5'-phosphate  (cytosol)
   Genes: WP_037357946.1 or WP_037360947.1

19. GMP synthase (GMPS), EC 6.3.5.2
   ATP + Ammonium + Xanthosine 5'-phosphate → AMP + GMP + 2 H+ + Diphosphate  (cytosol)
   Genes: WP_037356059.1

20. Guanylate kinase  GMPdATP (GK2), EC 2.7.4.8
   DATP + GMP ⇌ DADP + GDP  (cytosol)
   Genes: WP_037359984.1

21. GMP synthase (GMPS2), EC 6.3.5.2
   ATP + L-Glutamine + H2O + Xanthosine 5'-phosphate → AMP + L-Glutamate + GMP + 2 H+ + Diphosphate  (cytosol)
   Genes: WP_037356059.1

22. Orotidine-5'-phosphate decarboxylase (OMPDC), EC 4.1.1.23
   H+ + Orotidine 5'-phosphate → CO2 + UMP  (cytosol)
   Genes: WP_037356181.1

23. Phosphoribosylaminoimidazolesuccinocarboxamide synthase (PRASCSi), EC 6.3.2.6
   5-amino-1-(5-phospho-D-ribosyl)imidazole-4-carboxylate + L-Aspartate + ATP → (S)-2-[5-Amino-1-(5-phospho-D-ribosyl)imidazole-4-carboxamido]succinate + ADP + H+ + Phosphate  (cytosol)
   Genes: WP_051889431.1

Genes: WP_037356040.1, WP_037357459.1, WP_037358023.1, WP_037360093.1, WP_037356629.1, WP_037358602.1, WP_037355819.1, WP_037357374.1, WP_037359685.1, WP_037356662.1, WP_037359984.1, WP_037356620.1, WP_037356059.1, WP_037357946.1, WP_037360947.1, WP_037356181.1, WP_037358693.1, WP_037359309.1, WP_051889431.1, WP_037356000.1, WP_037359805.1